L-homocysteine biosynthesis in Passerina amoena

Class: Amino-acid biosynthesis. Proteins placed by automatic annotation (unreviewed entries).

Sub-pathway: L-homocysteine from S-adenosyl-L-homocysteine
Step 1 of 1: adenosylhomocysteinase (EC 3.13.2.1). Genes: Ahcyb (PASAMO_R03799, A0A852DK26)
  S-adenosyl-L-homocysteine + H2O = L-homocysteine + adenosine [RHEA:21708]
